Organism: Streptomyces pristinaespiralis ATCC 25486. Proteins placed by automatic annotation (unreviewed entries).

Sub-pathway: phenylpyruvate from prephenate
Step 1 of 1: prephenate dehydratase (EC 4.2.1.51). Genes: SSDG_00535 (B5H5V6)
  prephenate + H(+) = 3-phenylpyruvate + CO2 + H2O [RHEA:21648]

Pathway: L-phenylalanine biosynthesis (amino-acid biosynthesis) in Streptomyces pristinaespiralis ATCC 25486.
